Fatty acid degradation - Desulfovectis peckii JCM 17209
KEGG pathway dpk00071
Organism: Desulfovectis peckii JCM 17209
Projected from a reference pathway through KEGG orthologs, so not all of it need apply to this organism.
Only part of this genome's gene assignments is listed here.
Class: Metabolism > Lipid metabolism

Reactions
- Primary alcohol <=> Aldehyde. Primary alcohol + NAD+ <=> Aldehyde + NADH + H+ (R00623, EC 1.1.1.1). Catalysed by acetaldehyde dehydrogenase / alcohol dehydrogenase: adhE (JCM17209_01460).
